L-lysine biosynthesis via AAA pathway in Herpetosiphon aurantiacus DSM 785

Class: Amino-acid biosynthesis. Proteins placed by automatic annotation (unreviewed entries).

Sub-pathway: L-lysine from L-alpha-aminoadipate (Thermus route)
Step 2 of 5: [amino-group carrier protein]-L-2-aminoadipate 6-kinase (EC 2.7.2.17). Genes: lysZ (Haur_3308, A9B811)
  [amino-group carrier protein]-C-terminal-N-(1,4-dicarboxybutan-1-yl)-L-glutamine + ATP = [amino-group carrier protein]-C-terminal-N-(1-carboxy-5-phosphooxy-5-oxopentan-1-yl)-L-glutamine + ADP [RHEA:41944]
Step 3 of 5: [amino-group carrier protein]-6-phospho-L-2-aminoadipate reductase (EC 1.2.1.103). Genes: lysY (Haur_3307, A9B810)
  [amino-group carrier protein]-C-terminal-N-(1-carboxy-5-oxopentan-1-yl)-L-glutamine + phosphate + NADP(+) = [amino-group carrier protein]-C-terminal-N-(1-carboxy-5-phosphooxy-5-oxopentan-1-yl)-L-glutamine + NADPH + H(+) [RHEA:41948]
Step 4 of 5: [amino group carrier protein]-gamma-(L-lysyl)-L-glutamate aminotransferase (EC 2.6.1.118). Genes: lysJ (Haur_3309, A9B812)
  [amino-group carrier protein]-C-terminal-gamma-(L-lysyl)-L-glutamate + 2-oxoglutarate = [amino-group carrier protein]-C-terminal-N-(1-carboxy-5-oxopentan-1-yl)-L-glutamine + L-glutamate [RHEA:41952]
Step 5 of 5: [amino group carrier protein]-lysine hydrolase (EC 3.5.1.130). Genes: lysK (Haur_3310, A9B813)
  [amino-group carrier protein]-C-terminal-gamma-(L-lysyl)-L-glutamate + H2O = [amino-group carrier protein]-C-terminal-L-glutamate + L-lysine [RHEA:48684]
